A KEGG organism pathway
Organism: Gleimia europaea (Prokaryotes > Bacteria > Actinomycetota > Gleimia)
Derived from the reference map by orthology, which does not show that the pathway is active here.

Reactions:
  L-Leucine <=> 4-Methyl-2-oxopentanoate. L-Leucine + 2-Oxoglutarate <=> 4-Methyl-2-oxopentanoate + L-Glutamate (R01090, EC 2.6.1.42). Catalysed by branched-chain amino acid aminotransferase: CJ185_002620.
  (S)-3-Hydroxyisobutyrate <=> (S)-Methylmalonate semialdehyde. (S)-3-Hydroxyisobutyrate + NAD+ <=> (S)-Methylmalonate semialdehyde + NADH + H+ (R05066, EC 1.1.1.31). Catalysed by 3-hydroxyisobutyrate dehydrogenase: CJ185_000575.
  L-Valine <=> 3-Methyl-2-oxobutanoic acid. L-Valine + 2-Oxoglutarate <=> 3-Methyl-2-oxobutanoic acid + L-Glutamate (R01214, EC 2.6.1.42). Catalysed by branched-chain amino acid aminotransferase: CJ185_002620.
  2-Methyl-3-oxopropanoate => Propanoyl-CoA. 2-Methyl-3-oxopropanoate + CoA + NAD+ <=> Propanoyl-CoA + CO2 + NADH + H+ (R00922, EC 1.2.1.27). Catalysed by malonate-semialdehyde dehydrogenase (acetylating) / methylmalonate-semialdehyde dehydrogenase: CJ185_001430.
  L-Isoleucine <=> (S)-3-Methyl-2-oxopentanoic acid. L-Isoleucine + 2-Oxoglutarate <=> (S)-3-Methyl-2-oxopentanoic acid + L-Glutamate (R02199, EC 2.6.1.42). Catalysed by branched-chain amino acid aminotransferase: CJ185_002620.

The pathway described above: Valine, leucine and isoleucine degradation - Gleimia europaea
KEGG pathway geu00280
Class: Metabolism > Amino acid metabolism
